A KEGG organism pathway
Organism: Halohasta litchfieldiae (Prokaryotes > Archaea > Methanobacteriota > Halohasta)
Genes are placed on KEGG's reference pathway by orthology. The organism may not use every step.
Only part of this genome's gene assignments is listed here.

Reaction sequence 1
1) Propanoyl-CoA => (S)-Methylmalonyl-CoA. ATP + Propanoyl-CoA + HCO3- <=> ADP + Orthophosphate + (S)-Methylmalonyl-CoA (R01859, EC 6.4.1.3). Catalysed by acetyl-CoA/propionyl-CoA/long-chain acyl-CoA carboxylase, biotin carboxylase, biotin carboxyl carrier protein: halTADL_1629; acetyl-CoA/propionyl-CoA carboxylase carboxyl transferase subunit: halTADL_1623; acetyl-CoA/propionyl-CoA carboxylase, PccX subunit: halTADL_1624.
2) (S)-Methylmalonyl-CoA => (R)-Methylmalonyl-CoA. (R)-Methylmalonyl-CoA <=> (S)-Methylmalonyl-CoA (R02765, EC 5.1.99.1). Catalysed by methylmalonyl-CoA/ethylmalonyl-CoA epimerase: halTADL_3239.
3) (R)-Methylmalonyl-CoA <=> Succinyl-CoA (R00833, EC 5.4.99.2). Catalysed by methylmalonyl-CoA mutase, N-terminal domain: halTADL_3241; methylmalonyl-CoA mutase, C-terminal domain: halTADL_1635.

Reaction sequence 2 (genes listed for only part of it)
1) Acetyl-CoA + Oxaloacetate <=> Citrate. Citrate + CoA <=> Acetyl-CoA + H2O + Oxaloacetate (R00351, EC 2.3.3.1, 2.3.3.5). Catalysed by citrate synthase: halTADL_0686, halTADL_0824.
2) Citrate <=> cis-Aconitate. Citrate <=> cis-Aconitate + H2O (R01325, EC 4.2.1.3). Catalysed by aconitate hydratase: halTADL_2902.
3) cis-Aconitate <=> Isocitrate. Isocitrate <=> cis-Aconitate + H2O (R01900, EC 4.2.1.3). Catalysed by aconitate hydratase: halTADL_2902.
4) Isocitrate => Glyoxylate. Reaction R00479.
5) Acetyl-CoA + Glyoxylate => (S)-Malate. Reaction R00472 or R00473 then R10612.
6) (S)-Malate <=> Oxaloacetate. (S)-Malate + NAD+ <=> Oxaloacetate + NADH + H+ (R00342, EC 1.1.1.37). Catalysed by malate dehydrogenase: halTADL_2052.

Further reactions
* Acetyl-CoA => Acetoacetyl-CoA. 2 Acetyl-CoA <=> CoA + Acetoacetyl-CoA (R00238, EC 2.3.1.9). Catalysed by acetyl-CoA C-acetyltransferase: halTADL_0920, halTADL_3136.
* (R)-3-Hydroxybutanoyl-CoA => Crotonoyl-CoA. (R)-3-Hydroxybutanoyl-CoA <=> Crotonoyl-CoA + H2O (R03027, EC 4.2.1.55). Catalysed by 3-hydroxybutyryl-CoA dehydratase: halTADL_0773.
* (2S)-Ethylmalonyl-CoA <=> (2R)-Ethylmalonyl-CoA (R09979, EC 5.1.99.1). Catalysed by methylmalonyl-CoA/ethylmalonyl-CoA epimerase: halTADL_3239.
* 2-Phosphoglycolate => Glycolate. 2-Phosphoglycolate + H2O <=> Glycolate + Orthophosphate (R01334, EC 3.1.3.18). Catalysed by phosphoglycolate phosphatase: halTADL_2734, halTADL_3323; phosphoglycolate phosphatase: halTADL_2261.
* Glycine => L-Serine. 5,10-Methylenetetrahydrofolate + Glycine + H2O <=> Tetrahydrofolate + L-Serine (R00945, EC 2.1.2.1). Catalysed by glycine hydroxymethyltransferase: halTADL_3114.
* Glycine => Ammonia. Glycine + Tetrahydrofolate + NAD+ <=> 5,10-Methylenetetrahydrofolate + Ammonia + CO2 + NADH + H+ (R01221, EC 1.4.1.27). Catalysed by glycine cleavage system P protein (glycine dehydrogenase) subunit 1: halTADL_2964; glycine cleavage system P protein (glycine dehydrogenase) subunit 2: halTADL_2963; dihydrolipoyl dehydrogenase: halTADL_0430, halTADL_2144; glycine cleavage system T protein (aminomethyltransferase): halTADL_2309, halTADL_2966; glycine cleavage system H protein: halTADL_2965.
* L-Glutamate => L-Glutamine. ATP + L-Glutamate + Ammonia <=> ADP + Orthophosphate + L-Glutamine (R00253, EC 6.3.1.2). Catalysed by glutamine synthetase: halTADL_3423.
* L-Glutamine + 2-Oxoglutarate => L-Glutamate. 2 L-Glutamate + 2 Oxidized ferredoxin <=> L-Glutamine + 2-Oxoglutarate + 2 Reduced ferredoxin + 2 H+ (R00021, EC 1.4.7.1). Catalysed by glutamate synthase (ferredoxin): halTADL_0125.
* D-Glycerate => 2-Phospho-D-glycerate. D-Glycerate + ATP <=> 2-Phospho-D-glycerate + ADP (R08572, EC 2.7.1.165). Catalysed by glycerate 2-kinase: halTADL_0171.
* Acetate => Acetyl-CoA. ATP + Acetate + CoA <=> AMP + Diphosphate + Acetyl-CoA (R00235, EC 6.2.1.1). Catalysed by acetyl-CoA synthetase: halTADL_0455, halTADL_1017, halTADL_2924.
* N-Formylderivatives => Formate. 10-Formyltetrahydrofolate + H2O <=> Formate + Tetrahydrofolate (R00944, EC 3.5.1.10). Catalysed by formyltetrahydrofolate deformylase: halTADL_3051.

The pathway described above: Glyoxylate and dicarboxylate metabolism - Halohasta litchfieldiae
KEGG pathway hae00630
Class: Metabolism > Carbohydrate metabolism

Modules complete in this genome
* Propanoyl-CoA metabolism, propanoyl-CoA => succinyl-CoA (M00741)
* Glycine cleavage system (M00621)
